Adenosylcobalamin biosynthesis in Lysinibacillus sphaericus

Class: Cofactor biosynthesis. Proteins placed by automatic annotation (unreviewed entries).

Sub-pathway: cob(II)yrinate a,c-diamide from sirohydrochlorin (anaerobic route)
Step 6 of 10: cobalt-precorrin-5B (C(1))-methyltransferase (EC 2.1.1.195). Genes: cbiD (FC756_07705, A0A4U2Z8B0)
  Co-precorrin-5B + S-adenosyl-L-methionine = Co-precorrin-6A + S-adenosyl-L-homocysteine [RHEA:26285]
Step 10 of 10: cobyrinate a,c-diamide synthase (glutamine-hydrolyzing) (EC 6.3.5.11). Genes: cbiA (FC756_07680, A0A4U2ZA69)
  cob(II)yrinate + 2 L-glutamine + 2 ATP + 2 H2O = cob(II)yrinate a,c diamide + 2 L-glutamate + 2 ADP + 2 phosphate + 2 H(+) [RHEA:26289]

Sub-pathway: adenosylcobalamin from cob(II)yrinate a,c-diamide
Step 2 of 7: corrinoid adenosyltransferase (EC 2.5.1.17). Genes: FC756_16605 (A0A4U2YV09)
  2 cob(II)alamin + reduced [electron-transfer flavoprotein] + 2 ATP = 2 adenosylcob(III)alamin + 2 triphosphate + oxidized [electron-transfer flavoprotein] + 3 H(+) [RHEA:28671]
  2 cob(II)yrinate a,c diamide + reduced [electron-transfer flavoprotein] + 2 ATP = 2 adenosylcob(III)yrinate a,c-diamide + 2 triphosphate + oxidized [electron-transfer flavoprotein] + 3 H(+) [RHEA:11528]
Step 5 of 7: adenosylcobinamide-phosphate guanylyltransferase (EC 2.7.7.62); adenosylcobinamide kinase (EC 2.7.1.156). Genes: FC756_06920 (A0A4U2ZBS7)
  adenosylcob(III)inamide phosphate + GTP + H(+) = adenosylcob(III)inamide-GDP + diphosphate [RHEA:22712]
  adenosylcob(III)inamide + GTP = adenosylcob(III)inamide phosphate + GDP + H(+) [RHEA:15765]
  adenosylcob(III)inamide + ATP = adenosylcob(III)inamide phosphate + ADP + H(+) [RHEA:15769]
Step 7 of 7: adenosylcobinamide-GDP ribazoletransferase (EC 2.7.8.26). Genes: cobS (FC756_06915, A0A4U2ZAT9)
  alpha-ribazole + adenosylcob(III)inamide-GDP = adenosylcob(III)alamin + GMP + H(+) [RHEA:16049]
  alpha-ribazole 5'-phosphate + adenosylcob(III)inamide-GDP = adenosylcob(III)alamin 5'-phosphate + GMP + H(+) [RHEA:23560]

Not placed at a step:
Other members. Genes: cbiE (FC756_07700, A0A4U2Z7X5), cobQ (FC756_07655, A0A4U2Z8A1), FC756_07710 (A0A4U2Z8B7), cobK (FC756_07715, A0A4U2Z8F1), FC756_06905 (A0A4U2Z8J5), cobM (FC756_07690, A0A4U2Z8V4), cbiN (FC756_07740, A0A4U2Z8W4), cobD (FC756_06935, A0A4U2Z943), cobI (FC756_07695, A0A4U2Z986), cobJ (FC756_07725, A0A4U2ZBJ9), cbiM (FC756_07735, A0A4V6X6A1)
